Protein biosynthesis > ribosome biogenesis > small ribosomal subunit (SSU) > SSU processome > pre-40S ribosomal subunit nuclear assembly > assembly factor (UTP14)
Malus domestica, MapMan bin assignment (PLAZA 5.0)

Identifier: 17.1.3.2.1.11
Parent bin: Protein biosynthesis > ribosome biogenesis > small ribosomal subunit (SSU) > SSU processome > pre-40S ribosomal subunit nuclear assembly

Genes assigned to this bin (2):
- MD11G1308900
- MD03G1289000
